Organism: Aspergillus clavatus NRRL 1. Proteins placed by automatic annotation (unreviewed entries).

Member: 2-methoxy-6-polyprenyl-1,4-benzoquinol methylase (EC 2.1.1.201). Genes: COQ5 (ACLA_083560, A1CTM4)
  a 2-methoxy-6-(all-trans-polyprenyl)benzene-1,4-diol + S-adenosyl-L-methionine = a 5-methoxy-2-methyl-3-(all-trans-polyprenyl)benzene-1,4-diol + S-adenosyl-L-homocysteine + H(+) [RHEA:28286]
Member: 3-demethylubiquinol 3-O-methyltransferase (EC 2.1.1.64); polyprenyldihydroxybenzoate methyltransferase (EC 2.1.1.114). Genes: COQ3 (ACLA_049570, A1CHY0)
  a 3-demethylubiquinol + S-adenosyl-L-methionine = a ubiquinol + S-adenosyl-L-homocysteine + H(+) [RHEA:44380]
  a 3-demethylubiquinone + S-adenosyl-L-methionine = a ubiquinone + S-adenosyl-L-homocysteine [RHEA:81215]
  a 3,4-dihydroxy-5-(all-trans-polyprenyl)benzoate + S-adenosyl-L-methionine = a 4-hydroxy-3-methoxy-5-(all-trans-polyprenyl)benzoate + S-adenosyl-L-homocysteine + H(+) [RHEA:44452]
Member: 4-hydroxybenzoate polyprenyltransferase (EC 2.5.1.39). Genes: ACLA_013030 (A1CAV4), ACLA_045250 (A1CGQ5)
  an all-trans-polyprenyl diphosphate + 4-hydroxybenzoate = a 4-hydroxy-3-(all-trans-polyprenyl)benzoate + diphosphate [RHEA:44504]
Member: 3-demethoxyubiquinol 3-hydroxylase (EC 1.14.99.60). Genes: COQ7 (ACLA_092970, A1CFF0)
  a 5-methoxy-2-methyl-3-(all-trans-polyprenyl)benzene-1,4-diol + AH2 + O2 = a 3-demethylubiquinol + A + H2O [RHEA:50908]
Member: 2-methoxy-6-polyprenylphenol 4-hydroxylase (EC 1.14.15.46); 4-hydroxy-3-polyprenylbenzoate 5-hydroxylase (EC 1.14.15.45). Genes: COQ6 (ACLA_051920, A1CIL5)
  a 2-methoxy-6-(all-trans-polyprenyl)phenol + 2 reduced [2Fe-2S]-[ferredoxin] + O2 + 2 H(+) = a 2-methoxy-6-(all-trans-polyprenyl)benzene-1,4-diol + 2 oxidized [2Fe-2S]-[ferredoxin] + H2O [RHEA:81183]
  a 4-hydroxy-3-(all-trans-polyprenyl)benzoate + 2 reduced [2Fe-2S]-[ferredoxin] + O2 + 2 H(+) = a 3,4-dihydroxy-5-(all-trans-polyprenyl)benzoate + 2 oxidized [2Fe-2S]-[ferredoxin] + H2O [RHEA:81195]
Other members. Genes: ACLA_085560 (A1CU73)

Pathway: ubiquinone biosynthesis (cofactor biosynthesis) in Aspergillus clavatus NRRL 1.
